Isoleucine, leucine, valine biosynthesis in Pseudactinotalea HY158

Genome GCF_009660225.1 (Actinomycetota); 10 of 11 orthologous groups present.

- IlvA, Threonine deaminase (COG1171; EC 4.3.1.19): GCE65_RS01865 (WP_228760063.1, 408 aa), GCE65_RS12915 (WP_153878682.1, 431 aa), GCE65_RS15290 (WP_228760002.1, 380 aa)
- IlvB, Acetolactate synthase large subunit (COG0028; EC 2.2.1.6): GCE65_RS01360 (WP_153877112.1, 602 aa), GCE65_RS05135 (WP_153877626.1, 611 aa), GCE65_RS08860 (WP_153878130.1, 547 aa), GCE65_RS12685 (WP_153878655.1, 573 aa), GCE65_RS15300 (WP_194928741.1, 553 aa)
- IlvH, Acetolactate synthase small subunit (COG0440; EC 2.2.1.6): GCE65_RS05140 (WP_152909582.1, 174 aa)
- IlvC, Ketol-acid reductoisomerase (COG0059; EC 1.1.1.86): GCE65_RS05145 (WP_153877627.1, 342 aa)
- IlvD, Dihydroxyacid dehydratase (COG0129; EC 4.2.1.9): GCE65_RS05125 (WP_152909577.1, 565 aa)
- LeuA, Isopropylmalate synthase (COG0119; EC 2.3.3.13): GCE65_RS05165 (WP_152909585.1, 551 aa), GCE65_RS08465 (WP_228759850.1, 577 aa)
- LeuC, 3-isopropylmalate dehydratase large subunit (COG0065; EC 4.2.1.33): GCE65_RS05285 (WP_152909601.1, 469 aa)
- LeuD, 3-isopropylmalate dehydratase small subunit (COG0066; EC 4.2.1.33): GCE65_RS05290 (WP_153877646.1, 221 aa)
- IlvE, Branched-chain amino acid aminotransferase (COG0115; EC 2.6.1.42): GCE65_RS05155 (WP_153877629.1, 363 aa), GCE65_RS07185 (WP_153877898.1, 279 aa)
- AspB, Alanine aminotransferase (COG0436; EC 2.6.1.2): GCE65_RS04115 (WP_153877473.1, 370 aa), GCE65_RS07690 (WP_153877972.1, 408 aa), GCE65_RS14790 (WP_228759989.1, 404 aa)
Not found in this genome: TyrB (COG1448)
